Organism: Arabidopsis thaliana
Source: MapMan bin assignment (MapMan store resource 532)

Genes assigned to this bin (2):
- ATU2AF65A (U2 snRNP auxilliary factor, large subunit, splicing factor)
- AT1G60900 (U2 snRNP auxilliary factor, large subunit, splicing factor)

MapMan bin: RNA processing > pre-RNA splicing > U2-type-intron-specific major spliceosome > U2 small nuclear ribonucleoprotein particle (snRNP) > U2AF pre-RNA splicing auxiliary factor heterodimer > large subunit U2AF2/U2AF65
Identifier: 16.1.1.2.10.2
Parent bin: RNA processing > pre-RNA splicing > U2-type-intron-specific major spliceosome > U2 small nuclear ribonucleoprotein particle (snRNP) > U2AF pre-RNA splicing auxiliary factor heterodimer
